Organism: Brachypodium distachyon
Source: MapMan bin assignment (PLAZA 5.0)

Genes assigned to this bin (1):
- LOC100822246 (U1 small nuclear ribonucleoprotein C-1)

MapMan bin: RNA processing > pre-mRNA splicing > U2-type-intron-specific major spliceosome > U1 small nuclear ribonucleoprotein particle (snRNP) > protein factor (U1C)
Identifier: 16.2.1.1.3
Parent bin: RNA processing > pre-mRNA splicing > U2-type-intron-specific major spliceosome > U1 small nuclear ribonucleoprotein particle (snRNP)
